One subsystem of EMBL GEMs Pelagibaca bermudensis HTCC2601, a genome-scale metabolic model of Pelagibaca bermudensis HTCC2601: 16 reactions and 14 genes.
The model file names no subsystems; reactions are grouped by the subsystem or pathway that their identifiers have in BiGG, VMH, KEGG or MetaCyc, so a group may be only a fragment of its pathway.

1. Alkaline phosphatase  Dihydroneopterin, EC 3.1.3.1
   2-Amino-4-hydroxy-6-(erythro-1,2,3-trihydroxypropyl)dihydropteridine triphosphate + 3 H2O => Dihydroneopterin + 2 H+ + 3 Phosphate  (cytosol)
   Genes: JF542_RS17610 [WP_007801282_1]

2. Glycolaldehyde dehydrogenase, EC 1.2.1.21
   Glycolaldehyde + H2O + NAD+ => Glycolate + 2 H+ + NADH  (cytosol)
   Genes: WP_007803088.1

3. 2-amino-4-hydroxy-6-hydroxymethyldihydropteridine diphosphokinase
   ATP + 2 Amino 4 hydroxy 6 hydroxymethyl 7 8 dihydropteridine => AMP + H+ + 2 Amino 4 hydroxy 6 hydroxymethyl 7 8 dihydropteridine diphosphate  (cytosol)
   Genes: WP_007793665.1

4. Dihydropteroate synthase, EC 2.5.1.15
   4-Aminobenzoate + 2 Amino 4 hydroxy 6 hydroxymethyl 7 8 dihydropteridine diphosphate => Dihydropteroate + Diphosphate  (cytosol)
   Genes: WP_007793665.1 or WP_007798291.1

5. Methylenetetrahydrofolate dehydrogenase (NADP), EC 1.5.1.5
   5,10-Methylenetetrahydrofolate + NADP+ <=> 5,10-Methenyltetrahydrofolate + NADPH  (cytosol)
   Genes: WP_007794332.1

6. Methenyltetrahydrofolate cyclohydrolase, EC 3.5.4.9
   H2O + 5,10-Methenyltetrahydrofolate <=> 10-Formyltetrahydrofolate + H+  (cytosol)
   Genes: WP_007794332.1 or WP_007794340.1

7. Formyltetrahydrofolate deformylase, EC 3.5.1.10
   10-Formyltetrahydrofolate + H2O => Formate + H+ + 5,6,7,8-Tetrahydrofolate  (cytosol)
   Genes: WP_007791799.1 or purU [WP_007797911_1]

8. Formate-tetrahydrofolate ligase, EC 6.3.4.3
   ATP + Formate + 5,6,7,8-Tetrahydrofolate => 10-Formyltetrahydrofolate + ADP + Phosphate  (cytosol)
   Genes: WP_007794340.1

9. Tetrahydrofolate aminomethyltransferase, EC 2.1.2.10
   H2O + 5,10-Methenyltetrahydrofolate => 5-Formyltetrahydrofolate + H+  (cytosol)
   Genes: WP_007793010.1

10. Aminomethyltransferase, EC 2.1.2.10
   5-Formyltetrahydrofolate + H+ => H2O + 5,10-Methenyltetrahydrofolate  (cytosol)
   Genes: WP_007791884.1 or JF542_RS21660 [WP_007799124_1]

11. 5 formethyltetrahydrofolate cyclo ligase, EC 6.3.3.2
   5-Formyltetrahydrofolate + ATP => ADP + 5,10-Methenyltetrahydrofolate + Phosphate  (cytosol)
   Genes: JF542_RS21660 [WP_007799124_1]

12. 5-Formyltetrahydrofolate, EC 2.1.2.5
   5-Formyltetrahydrofolate + L-Glutamate + H+ => 5,6,7,8-Tetrahydrofolate + N-Formyl-L-glutamate  (cytosol)

13. Methylenetetrahydrofolate dehydrogenase  NAD, EC 1.5.1.15
   5,10-Methylenetetrahydrofolate + NAD+ => 5,10-Methenyltetrahydrofolate + NADH  (cytosol)
   Genes: phbB [WP_007794037_1]

14. 5,10-methylenetetrahydrofolate reductase (NADH), EC 1.5.1.20
   2 H+ + 5,10-Methylenetetrahydrofolate + NADH => 5-Methyltetrahydrofolate + NAD+  (cytosol)
   Genes: metF [WP_007800706_1]

15. 5,10-methylenetetrahydrofolate reductase (NADH), EC 1.5.1.20
   H+ + 5,10-Methylenetetrahydrofolate + NADH => 5-Methyltetrahydrofolate + NAD+  (cytosol)
   Genes: metF [WP_007800706_1]

16. 5 10 methylenetetrahydrofolatereductase  NADPH, EC 1.5.1.20
   2 H+ + 5,10-Methylenetetrahydrofolate + NADPH => 5-Methyltetrahydrofolate + NADP+  (cytosol)
   Genes: WP_007800568.1

Genes: JF542_RS17610, WP_007793665.1, WP_007798291.1, WP_007791884.1, JF542_RS21660, WP_007791799.1, purU, WP_007794340.1, WP_007803088.1, WP_007794332.1, phbB, metF, WP_007800568.1, WP_007793010.1

Subsystem: Folate Metabolism